Organism: Nitrogeniibacter mangrovi. Proteins placed by automatic annotation (unreviewed entries).

Other members. Genes: acpP (G3580_08950, A0A6C1B291)

Pathway: KDO(2)-lipid A biosynthesis (glycolipid biosynthesis) in Nitrogeniibacter mangrovi.
